Gut microbiome atlas model msp_0068: Alanine, aspartate and glutamate metabolism
Organism: [Eubacterium] rectale (metagenomic species pangenome msp_0068)
17 reactions.
The model file names no subsystems; reactions are grouped by the subsystem or pathway that their identifiers have in BiGG, VMH, KEGG or MetaCyc, so a group may be only a fragment of its pathway.

reaction | equation | compartment | EC | gene rule | PMID
rxn00184: L-Glutamate:NADP+ oxidoreductase (deaminating) | NADPH + NH3 + 2-Oxoglutarate + H+ -> H2O + NADP + L-Glutamate | cytosol | 1.4.1.3, 1.4.1.4 | - | -
rxn00187: L-Glutamate:ammonia ligase (ADP-forming) | ATP + NH3 + L-Glutamate -> ADP + Phosphate + L-Glutamine + H+ | cytosol | 6.3.1.2 | - | -
rxn00085: L-Glutamate:NADP+ oxidoreductase (transaminating) | NADPH + 2-Oxoglutarate + L-Glutamine + H+ -> NADP + 2 L-Glutamate | cytosol | 1.4.1.13 | - | -
rxn00191: L-Alanine:2-oxoglutarate aminotransferase | 2-Oxoglutarate + L-Alanine <-> Pyruvate + L-Glutamate | cytosol | 2.6.1.2 | - | -
rxn00272: L-Alanine:glyoxylate aminotransferase | L-Alanine + Glyoxalate <-> Pyruvate + Glycine | cytosol | 2.6.1.44 | - | -
rxn00278: L-Alanine:NAD+ oxidoreductase (deaminating) | NADH + NH3 + Pyruvate + H+ -> H2O + NAD + L-Alanine | cytosol | 1.4.1.1 | - | -
rxn00260: L-Aspartate:2-oxoglutarate aminotransferase | 2-Oxoglutarate + L-Aspartate <-> L-Glutamate + Oxaloacetate | cytosol | 2.6.1.1 | - | -
rxn01204: 4-Aminobutanoate:2-oxoglutarate aminotransferase | 2-Oxoglutarate + GABA <-> L-Glutamate + 4-Oxobutanoate | cytosol | 2.6.1.19 | - | -
rxn00189: L-Glutamine amidohydrolase | H2O + L-Glutamine -> NH3 + L-Glutamate | cytosol | 3.5.1.2, 3.5.1.38, 6.3.5.5 | - | -
rxn00416: L-aspartate:L-glutamine amido-ligase (AMP-forming) | H2O + ATP + L-Aspartate + L-Glutamine -> PPi + AMP + L-Glutamate + L-Asparagine | cytosol | 6.3.5.4 | - | -
rxn00342: L-Asparagine amidohydrolase | H2O + L-Asparagine -> NH3 + L-Aspartate | cytosol | 3.5.1.1, 3.5.1.38 | - | -
rxn00262: L-Aspartic acid:oxygen oxidoreductase (deaminating) | H2O + O2 + L-Aspartate -> NH3 + H2O2 + Oxaloacetate | cytosol | 1.4.3.2, 1.4.3.16 | - | -
rxn00340: L-Aspartate:ammonia ligase (AMP-forming) | ATP + NH3 + L-Aspartate -> PPi + AMP + L-Asparagine | cytosol | 6.3.1.1 | - | -
rxn00348: L-Aspartate racemase | L-Aspartate <-> D-Aspartate | cytosol | 5.1.1.13 | - | -
rxn01434: L-Citrulline:L-aspartate ligase (AMP-forming) | ATP + L-Aspartate + Citrulline <-> PPi + AMP + L-Argininosuccinate | cytosol | 6.3.4.5 | - | -
rxn00802: N-(L-Argininosuccinate) arginie-lyase | L-Argininosuccinate -> L-Arginine + Fumarate | cytosol | 4.3.2.1 | - | -
rxn00555: L-Glutamine:D-fructose-6-phosphate aminotransferase (hexose | L-Glutamine + D-fructose-6-phosphate -> L-Glutamate + D-Glucosamine phosphate | cytosol | 2.6.1.16 | - | -